Arginine and proline metabolism in unclassified Phascolarctobacterium (metagenomic species pangenome msp_2000)
Subsystem of Gut microbiome atlas model msp_2000, a genome-scale metabolic model of unclassified Phascolarctobacterium (metagenomic species pangenome msp_2000). It holds 18 reactions.
The model file names no subsystems; reactions are grouped by the subsystem or pathway that their identifiers have in BiGG, VMH, KEGG or MetaCyc, so a group may be only a fragment of its pathway.

1. L-Arginine carboxy-lyase, EC 4.1.1.19
   L-Arginine + H+ -> CO2 + Agmatine  (cytosol)

2. Agmatine iminohydrolase, EC 3.5.3.12
   H2O + Agmatine -> NH3 + N-Carbamoylputrescine  (cytosol)

3. N-Carbamoylputrescine amidohydrolase, EC 3.5.1.53
   H2O + 2 H+ + N-Carbamoylputrescine -> CO2 + NH3 + Putrescine  (cytosol)

4. Acetyl-CoA:alkane-alpha,omega-diamine N-acetyltransferase, EC 2.3.1.57
   Acetyl-CoA + Putrescine -> CoA + H+ + N-Acetylputrescine  (cytosol)

5. putrescine:2-oxoglutarate aminotransferase, EC 2.6.1.29, 2.6.1.82
   2-Oxoglutarate + Putrescine <-> L-Glutamate + 4-Aminobutanal  (cytosol)

6. ATP:L-glutamate 5-phosphotransferase, EC 2.7.2.11
   ATP + L-Glutamate + H+ <-> ADP + L-Glutamyl 5-phosphate  (cytosol)

7. L-Glutamate-5-semialdehyde:NADP+ 5-oxidoreductase (phosphorylationg), EC 1.2.1.41
   NADP + Phosphate + L-Glutamate5-semialdehyde <-> NADPH + L-Glutamyl 5-phosphate  (cytosol)

8. L-Ornithine carboxy-lyase, EC 4.1.1.17
   Ornithine + H+ -> CO2 + Putrescine  (cytosol)

9. L-Proline:NAD+ 5-oxidoreductase, EC 1.5.1.2
   NAD + L-Proline <-> NADH + H+ + 1-Pyrroline-5-carboxylate  (cytosol)

10. L-Proline:NADP+ 5-oxidoreductase, EC 1.5.1.2
   NADP + L-Proline <-> NADPH + H+ + 1-Pyrroline-5-carboxylate  (cytosol)

11. L-Proline racemase, EC 5.1.1.4
   L-Proline <-> D-Proline  (cytosol)

12. Carbamoyl-phosphate:L-ornithine carbamoyltransferase, EC 2.1.3.3
   Ornithine + Carbamoylphosphate -> Phosphate + 2 H+ + Citrulline  (cytosol)

13. ATP:N-acetyl-L-glutamate 5-phosphotransferase, EC 2.7.2.8
   ATP + H+ + N-Acetyl-L-glutamate <-> ADP + n-acetylglutamyl-phosphate  (cytosol)

14. N-Methylimidazolidine-2,4-dione amidohydrolase (ATP-hydrolysing), EC 3.5.2.14
   2 H2O + ATP + N-Methylhydantoin -> ADP + Phosphate + 2 H+ + N-Carbamoylsarcosine  (cytosol)

15. trans-4-Hydroxy-L-proline:NAD+ 5-oxidoreductase, EC 1.5.1.2, 1.5.1.12
   NAD + trans-4-Hydroxy-L-proline <-> NADH + H+ + 3-Hydroxy-L-1-pyrroline-5-carboxylate  (cytosol)

16. trans-4-Hydroxy-L-proline:NADP+ 5-oxidoreductase, EC 1.5.1.2, 1.5.1.12
   NADP + trans-4-Hydroxy-L-proline <-> NADPH + H+ + 3-Hydroxy-L-1-pyrroline-5-carboxylate  (cytosol)

17. trans-L-3-Hydroxyproline hydro-lyase, EC 4.2.1.77
   trans-L-3-Hydroxyproline -> H2O + 1-Pyrroline-2-carboxylate  (cytosol)

18. D-Aspartate:2-oxoglutarate aminotransferase, EC 2.6.1.21
   D-Aspartate + 4-Hydroxy-2-oxoglutarate <-> Oxaloacetate + 4-Hydroxy-L-glutamate  (cytosol)